Enzyme: Mmp14
Organism: Rattus norvegicus (translated from human by orthology)
Modification: cleavage
Protein name: Matrix metalloproteinase-14

Substrates and sites (the sources may list a subunit or partner of the modifying enzyme):
- Ccl7: Gly27 [HPRD; PMID 10947989, 12149192]
- Fgg: Tyr27 [SIGNOR; PMID 10930399]; Ile105 [SIGNOR; PMID 10930399]
- Kiss1: Gly120 [HPRD; PMID 12879005]